leukotriene biosynthesis in Aureococcus anophagefferens
Subsystem of phaeogem Aureococcus anophagefferens, a genome-scale metabolic model of Aureococcus anophagefferens. It holds 3 reactions and 3 genes.

1. (7E,9E,11Z,14Z)-(5S,6S)-5,6-Epoxyicosa-7,9,11,14-tetraenoate (LEUKOTRIENE-A4-HYDROLASE-RXN)
   leukotriene A4 + H2O => leukotriene B4  (cytosol)
   Genes: EGB12992

2. (7E,9E,11Z,14Z)-(5S,6S)-5,6-Epoxyicosa-7,9,11,14- (LEUKOTRIENE-C4-SYNTHASE-RXN)
   leukotriene A4 + glutathione => leukotriene C4  (cytosol)
   Genes: EGB09699

3. LTD4 dipeptidase (RXN66-337)
   leukotriene D4 + H2O => glycine + leukotriene E4  (cytosol)
   Genes: EGB04765